Organism: Trifolium pratense

Inferred computationally, by protein orthology, from the curated rice pathway; names of forms and residue numbers follow that pathway's proteins.

Steps (the source gives no order):

Step 1. 4,8,13-trimethylhexadeca-heptaenedial biosynthesis from lycopene
trans-lycopene + O2 -> pseudoionone + 4,8,13-trimethylhexadeca-heptaenedial
Compartment: plastid stroma
Where:
  trans-lycopene = lycopene

Step 2. 4,9,13-trimethyltetradeca-2,4,6,8,10,12-hexaene-1,14-dial biosynthesis from lycopene
trans-lycopene + O2 -> pseudoionone + 4,9,13-trimethyltetradeca-2,4,6,8,10,12-hexaene-1,14-dial
Compartment: plastid stroma

Step 3. 4,9-dimethyldodeca-2,4,6,8,10-pentaene-1,12-dial biosynthesis from lycopene
trans-lycopene + O2 -> pseudoionone + 4,9-dimethyldodeca-2,4,6,8,10-pentaene-1,12-dial
Compartment: plastid stroma
Catalyst: Tp57577_TGAC_v2_gene1878 [cytosol], carotenoid dioxygenase activity
Where:
  4,9-dimethyldodeca-2,4,6,8,10-pentaene-1,12-dial = 4,9-dimethyldodeca-2,4,6,8,10-pentaenedial

Genes (1): Tp57577_TGAC_v2_gene1878

Pathway: Lycopene catabolism
Plant Reactome R-TPR-9609352; GO: lycopene catabolic process (GO:1901176)

Parent pathway: Secondary metabolism